Organism: Beta vulgaris
Source: MapMan bin assignment (PLAZA 5.0)

Genes assigned to this bin (1):
- EL10Ac9g21273

MapMan bin: Photosynthesis > photophosphorylation > photosystem II > assembly > HCF244-OHP assembly factor complex > scaffold component HCF244
Identifier: 1.1.1.3.7.1
Parent bin: Photosynthesis > photophosphorylation > photosystem II > assembly > HCF244-OHP assembly factor complex
